# Degradation of flavonoids - Micromonospora maris
KEGG pathway vma00946
Organism: Micromonospora maris (Prokaryotes > Bacteria > Actinomycetota > Micromonospora)
Genes are placed on KEGG's reference pathway by orthology. The organism may not use every step.
Class: Metabolism > Biosynthesis of other secondary metabolites

Flavonoids are polyphenolic compounds with the C6-C3-C6 skeleton structure. Natural flavonoids, including their O-glycoside and C-glycoside forms, are synthesized as plant secondary metabolites and thus ubiquitously found in foods of plant origin. Because of the potential health benefits of dietary flavonoids, there has been much interest in characterizing the involvement of gut microbiome and identifying key metabolites and their interactions. For example, equol metabolized from soy products is known to have estrogenic activity.

## Reactions
  Daidzin => Daidzein. Daidzin + H2O <=> Daidzein + beta-D-Glucose (R13051, EC 3.2.1.21). Catalysed by beta-glucosidase: VAB18032_20440; beta-glucosidase: VAB18032_27751, VAB18032_01970, VAB18032_12940, VAB18032_25090, VAB18032_25375.
  Genistin => Genistein. Genistin + H2O <=> Genistein + beta-D-Glucose (R13052, EC 3.2.1.21). Catalysed by beta-glucosidase: VAB18032_20440; beta-glucosidase: VAB18032_27751, VAB18032_01970, VAB18032_12940, VAB18032_25090, VAB18032_25375.
  Isoquercitrin => Quercetin. Isoquercitrin + H2O <=> Quercetin + beta-D-Glucose (R13065, EC 3.2.1.21). Catalysed by beta-glucosidase: VAB18032_20440; beta-glucosidase: VAB18032_27751, VAB18032_01970, VAB18032_12940, VAB18032_25090, VAB18032_25375.
  Naringenin 7-O-beta-D-glucoside => Naringenin. Naringenin 7-O-beta-D-glucoside + H2O <=> Naringenin + beta-D-Glucose (R13081, EC 3.2.1.21). Catalysed by beta-glucosidase: VAB18032_20440; beta-glucosidase: VAB18032_27751, VAB18032_01970, VAB18032_12940, VAB18032_25090, VAB18032_25375.
